Starch and sucrose metabolism - Corynebacterium minutissimum
KEGG pathway cmin00500
Organism: Corynebacterium minutissimum (Prokaryotes > Bacteria > Actinomycetota > Corynebacterium)
Derived from the reference map by orthology, which does not show that the pathway is active here.
Class: Metabolism > Carbohydrate metabolism

Trehalose biosynthesis, D-glucose-1P => trehalose (module M00565, partly present):
Step 1: D-Glucose 1-phosphate => ADP-glucose. ATP + D-Glucose 1-phosphate <=> Diphosphate + ADP-glucose (R00948, EC 2.7.7.27). Catalysed by glucose-1-phosphate adenylyltransferase: glgC_1 (NCTC10288_01543).
Step 2: ADP-glucose => Amylose. Reaction R02421. No gene is listed for this step.
Step 3: Amylose <=> Starch (R02110, EC 2.4.1.18). Catalysed by 1,4-alpha-glucan branching enzyme: glgB (NCTC10288_01453).
Step 4: Starch => Maltodextrin. Starch + n H2O <=> (n+1) Maltodextrin (R11261, EC 3.2.1.68). Catalysed by isoamylase: glgX_2 (NCTC10288_00851).
Step 5: Maltodextrin <=> 1-alpha-D-[(1->4)-alpha-D-Glucosyl](n-1)-alpha-D-glucopyranoside. Reaction R01824. No gene is listed for this step.
Step 6: 1-alpha-D-[(1->4)-alpha-D-Glucosyl](n-1)-alpha-D-glucopyranoside => alpha,alpha-Trehalose. Reaction R11256. No gene is listed for this step.

Glycogen degradation, glycogen => glucose-6P (module M00855, partly present):
Step 1: Starch => D-Glucose 1-phosphate. Starch + Orthophosphate <=> Amylose + D-Glucose 1-phosphate (R02111, EC 2.4.1.1). Catalysed by glycogen phosphorylase: glgP (NCTC10288_00870); 4-alpha-glucanotransferase: malQ (NCTC10288_00624).
Step 2: D-Glucose 1-phosphate <=> D-Glucose 6-phosphate (R08639, EC 5.4.2.2). Catalysed by phosphoglucomutase: pgm (NCTC10288_00443).

Further reactions:
- D-Glucose 1-phosphate => UDP-glucose. UTP + D-Glucose 1-phosphate <=> Diphosphate + UDP-glucose (R00289, EC 2.7.7.9). Catalysed by UTP--glucose-1-phosphate uridylyltransferase: galU_2 (NCTC10288_00711), galU_3 (NCTC10288_01696).
- D-Glucose => D-Glucose 6-phosphate. ATP + D-Glucose <=> ADP + D-Glucose 6-phosphate (R00299, EC 2.7.1.2). Catalysed by glucokinase: glk (NCTC10288_00790), glcK (NCTC10288_01919).
- D-Glucose 6-phosphate <=> D-Fructose 6-phosphate (R00771, EC 5.3.1.9). Catalysed by glucose-6-phosphate isomerase: pgi (NCTC10288_01732).
- UDP-glucose + D-Glucose 6-phosphate => alpha,alpha'-Trehalose 6-phosphate. UDP-glucose + alpha-D-Glucose 6-phosphate <=> UDP + alpha,alpha'-Trehalose 6-phosphate (R02737, EC 2.4.1.15). Catalysed by trehalose 6-phosphate synthase: otsA (NCTC10288_00374).
- alpha,alpha'-Trehalose 6-phosphate => alpha,alpha-Trehalose. alpha,alpha'-Trehalose 6-phosphate + H2O <=> alpha,alpha-Trehalose + Orthophosphate (R02778, EC 3.1.3.12). Catalysed by trehalose 6-phosphate phosphatase: otsB (NCTC10288_00372).
- D-Glucose 1-phosphate + ADP-glucose => alpha-Maltose 1-phosphate. ADP-glucose + D-Glucose 1-phosphate <=> ADP + alpha-Maltose 1-phosphate (R11530, EC 2.4.1.342). Catalysed by alpha-maltose-1-phosphate synthase: glgA (NCTC10288_01544).
- alpha-Maltose 1-phosphate => Amylose. alpha-Maltose 1-phosphate + Amylose(n) <=> Orthophosphate + Amylose(n+2) (R09994, EC 2.4.99.16). Catalysed by starch synthase (maltosyl-transferring): glgE (NCTC10288_01452).
- Starch <=> Dextrin + Maltose (R02112, EC 3.2.1.1). Catalysed by maltose alpha-D-glucosyltransferase / alpha-amylase: treS (NCTC10288_01984).
- Maltose <=> alpha,alpha-Trehalose (R01557, EC 5.4.99.16). Catalysed by maltose alpha-D-glucosyltransferase / alpha-amylase: treS.
- Maltose => D-Glucose + Amylose. Amylose + n D-Glucose <=> n Maltose (R05196, EC 2.4.1.25). Catalysed by 4-alpha-glucanotransferase: malQ.
- Maltodextrin => Maltose. Maltodextrin + H2O <=> Maltose (R11262, EC 3.2.1.1). Catalysed by maltose alpha-D-glucosyltransferase / alpha-amylase: treS.
- Sucrose => D-Glucose + D-Fructose. Sucrose + H2O <=> D-Fructose + D-Glucose (R00801, EC 3.2.1.26). Catalysed by beta-fructofuranosidase: scrB_1 (NCTC10288_01545), scrB_2 (NCTC10288_02131).
- D-Fructose => D-Fructose 6-phosphate. ATP + D-Fructose <=> ADP + D-Fructose 6-phosphate (R00760, EC 2.7.1.4). Catalysed by fructokinase: cscK (NCTC10288_02132).
- Sucrose => Sucrose 6-phosphate. Sucrose + Protein N(pi)-phospho-L-histidine <=> Sucrose 6-phosphate + Protein histidine (R00811, EC 2.7.1.211). Catalysed by sucrose PTS system EIIBCA or EIIBC component: ptsS (NCTC10288_02130).
- Sucrose 6-phosphate => D-Fructose + D-Glucose 6-phosphate. Sucrose 6-phosphate + H2O <=> D-Fructose + D-Glucose 6-phosphate (R03921, EC 3.2.1.26). Catalysed by beta-fructofuranosidase: scrB_1, scrB_2.
